Sphingolipid metabolism in Gossypium trilobum

Class: Lipid metabolism. Proteins placed by automatic annotation (unreviewed entries).

Other members. Genes: Gotri_009249 (A0A7J9EMD4), Gotri_005509 (A0A7J9EWS8)
